Carotenoid biosynthesis in Coccidioides posadasii (strain C735)
Subsystem of Path2Models BMID000000140573, a genome-scale metabolic model of Coccidioides posadasii (strain C735). It holds 1 reaction and 1 gene.
The model assigns no subsystems; reactions are grouped by the KEGG pathway of their KEGG reaction, so a group may be only a fragment of its pathway. Arrows are two-way because the pipeline did not curate directions.

1. farnesyl-diphosphate:farnesyl-diphosphate farnesyltransferase (MNXR59177_i), EC 2.5.1.-, 2.5.1.103, 2.5.1.21, 2.5.1.96
   2 Farnesyl diphosphate ⇌ diphosphate(3-) + presqualene diphosphate  (intracellular)
   Genes: CPC735_021300
   KEGG R00702